Protein sumoylation in Ameiurus melas

Class: Protein modification. Proteins placed by automatic annotation (unreviewed entries).

Other members. Genes: AMELA_G00238150 (A0A7J5ZV94), AMELA_G00215420 (A0A7J6A2Q7), AMELA_G00137850 (A0A7J6AMW2), AMELA_G00083780 (A0A7J6B091), AMELA_G00038440 (A0A7J6BB38), AMELA_G00032160 (A0A7J6BB71), AMELA_G00010950 (A0A7J6BGL9)
